Glycine biosynthesis in Actinomyces marmotae

Class: Amino-acid biosynthesis. Proteins placed by automatic annotation (unreviewed entries).

Sub-pathway: glycine from L-serine
Step 1 of 1: glycine hydroxymethyltransferase (EC 2.1.2.1). Genes: glyA (HPC72_02995, A0A6M8AY19)
  (6R)-5,10-methylene-5,6,7,8-tetrahydrofolate + glycine + H2O = (6S)-5,6,7,8-tetrahydrofolate + L-serine [RHEA:15481]
